Organism: Micromonas commoda
Source: MapMan bin assignment (PLAZA 5.0)

Genes assigned to this bin (1):
- MCO16G529

MapMan bin: Lipid metabolism > fatty acid biosynthesis > endoplasmic reticulum-localized fatty acid elongase (FAE) system > fatty acid elongation complex > 3-hydroxyacyl-CoA dehydratase (HCD)
Identifier: 5.1.6.1.2
Parent bin: Lipid metabolism > fatty acid biosynthesis > endoplasmic reticulum-localized fatty acid elongase (FAE) system > fatty acid elongation complex
